# Vesicle trafficking > exocytic trafficking > exocytosis regulation > regulatory protein (SCAMP)

Organism: Triticum aestivum
Source: MapMan bin assignment (PLAZA 5.0)

Genes assigned to this bin (22):
- LOC100873138 (secretory carrier-associated membrane protein 1)
- LOC100873139 (secretory carrier-associated membrane protein 3)
- LOC100873149 (secretory carrier-associated membrane protein 2)
- LOC123044532 (secretory carrier-associated membrane protein 1)
- LOC123046602 (secretory carrier-associated membrane protein 6)
- LOC123054468 (secretory carrier-associated membrane protein 6)
- LOC123061603 (secretory carrier-associated membrane protein 3)
- LOC123062247 (secretory carrier-associated membrane protein 2)
- LOC123079377 (secretory carrier-associated membrane protein 2)
- LOC123103732 (secretory carrier-associated membrane protein 4)
- LOC123107049 (secretory carrier-associated membrane protein 4-like)
- LOC123120559 (secretory carrier-associated membrane protein 4)
- LOC123121507 (secretory carrier-associated membrane protein 4)
- LOC123128078 (secretory carrier-associated membrane protein 5)
- LOC123137867 (secretory carrier-associated membrane protein 5)
- LOC123145171 (secretory carrier-associated membrane protein 5-like)
- LOC123147210 (secretory carrier-associated membrane protein 5)
- LOC123159079 (secretory carrier-associated membrane protein 5)
- LOC123166104 (secretory carrier-associated membrane protein 5)
- LOC123182541 (secretory carrier-associated membrane protein 3)
- LOC123188244 (secretory carrier-associated membrane protein 1)
- LOC123190333 (secretory carrier-associated membrane protein 6)

Identifier: 22.5.2.2
Parent bin: Vesicle trafficking > exocytic trafficking > exocytosis regulation
